Pathway: Carbon fixation in photosynthetic organisms - Neisseria dumasiana
KEGG pathway ndu00710
Organism: Neisseria dumasiana (Prokaryotes > Bacteria > Betaproteobacteria > Neisseria)
The steps and any description are KEGG's general ones. This genome's genes are matched to them by orthology.
Class: Metabolism > Energy metabolism

CAM (Crassulacean acid metabolism), dark (module M00168, complete in this genome):
1. Phosphoenolpyruvate + CO2 => Oxaloacetate. Orthophosphate + Oxaloacetate <=> H2O + Phosphoenolpyruvate + CO2 (R00345, EC 4.1.1.31). Catalysed by phosphoenolpyruvate carboxylase: ppc (LVJ88_02690).
2. Oxaloacetate => (S)-Malate. (S)-Malate + NAD+ <=> Oxaloacetate + NADH + H+ (R00342, EC 1.1.1.37). Catalysed by malate dehydrogenase: LVJ88_04355.

Reductive pentose phosphate cycle (Calvin cycle) (module M00165, partly present):
1. CO2 + D-Ribulose 1,5-bisphosphate => 3-Phospho-D-glycerate. Reaction R00024. No gene is listed for this step.
2. 3-Phospho-D-glycerate => 3-Phospho-D-glyceroyl phosphate. ATP + 3-Phospho-D-glycerate <=> ADP + 3-Phospho-D-glyceroyl phosphate (R01512, EC 2.7.2.3). Catalysed by phosphoglycerate kinase: LVJ88_12240.
3. 3-Phospho-D-glyceroyl phosphate => D-Glyceraldehyde 3-phosphate. D-Glyceraldehyde 3-phosphate + Orthophosphate + NAD+ <=> 3-Phospho-D-glyceroyl phosphate + NADH + H+ (R01061, EC 1.2.1.12). Catalysed by glyceraldehyde 3-phosphate dehydrogenase (phosphorylating): gap (LVJ88_07835), gap (LVJ88_12435).
4. D-Glyceraldehyde 3-phosphate <=> Glycerone phosphate (R01015, EC 5.3.1.1). Catalysed by triosephosphate isomerase (TIM): tpiA (LVJ88_08025).
5. D-Glyceraldehyde 3-phosphate + Glycerone phosphate => D-Fructose 1,6-bisphosphate. D-Fructose 1,6-bisphosphate <=> Glycerone phosphate + D-Glyceraldehyde 3-phosphate (R01068, EC 4.1.2.13). Catalysed by fructose-bisphosphate aldolase, class II: fba (LVJ88_02015).
6. D-Fructose 1,6-bisphosphate => D-Fructose 6-phosphate. D-Fructose 1,6-bisphosphate + H2O <=> D-Fructose 6-phosphate + Orthophosphate (R00762, EC 3.1.3.11). Catalysed by fructose-1,6-bisphosphatase I: LVJ88_04500.
7. D-Fructose 6-phosphate + D-Glyceraldehyde 3-phosphate <=> D-Erythrose 4-phosphate + D-Xylulose 5-phosphate (R01067, EC 2.2.1.1). Catalysed by transketolase: tkt (LVJ88_06260).
8. D-Erythrose 4-phosphate + Glycerone phosphate => Sedoheptulose 1,7-bisphosphate. Sedoheptulose 1,7-bisphosphate <=> Glycerone phosphate + D-Erythrose 4-phosphate (R01829, EC 4.1.2.13). Catalysed by fructose-bisphosphate aldolase, class II: fba.
9. From the product of step 7: D-Erythrose 4-phosphate + D-Fructose 6-phosphate => Sedoheptulose 7-phosphate + D-Glyceraldehyde 3-phosphate. Sedoheptulose 7-phosphate + D-Glyceraldehyde 3-phosphate <=> D-Erythrose 4-phosphate + D-Fructose 6-phosphate (R08575, EC 2.2.1.2). Catalysed by transaldolase: tal (LVJ88_01420).
10. From the product of step 8: Sedoheptulose 1,7-bisphosphate => Sedoheptulose 7-phosphate. Reaction R01845. No gene is listed for this step.
11. Sedoheptulose 7-phosphate + D-Glyceraldehyde 3-phosphate <=> D-Ribose 5-phosphate + D-Xylulose 5-phosphate (R01641, EC 2.2.1.1). Catalysed by transketolase: tkt.
12. D-Ribose 5-phosphate <=> D-Ribulose 5-phosphate (R01056, EC 5.3.1.6). Catalysed by ribose 5-phosphate isomerase A: rpiA (LVJ88_05810).
13. From the product of step 11: D-Xylulose 5-phosphate => D-Ribulose 5-phosphate. D-Ribulose 5-phosphate <=> D-Xylulose 5-phosphate (R01529, EC 5.1.3.1). Catalysed by ribulose-phosphate 3-epimerase: rpe (LVJ88_07075).
14. D-Ribulose 5-phosphate => D-Ribulose 1,5-bisphosphate. Reaction R01523. No gene is listed for this step.

Further reactions:
(S)-Malate <=> Pyruvate + CO2. (S)-Malate + NADP+ <=> Pyruvate + CO2 + NADPH + H+ (R00216, EC 1.1.1.40). Catalysed by malate dehydrogenase (oxaloacetate-decarboxylating)(NADP+): LVJ88_04960.

Modules complete in this genome:
CAM (Crassulacean acid metabolism), dark (M00168)
